Glycolate biosynthesis in Neptuniibacter caesariensis

Class: Organic acid metabolism. Proteins placed by automatic annotation (unreviewed entries).

Sub-pathway: glycolate from 2-phosphoglycolate
Step 1 of 1: phosphoglycolate phosphatase (EC 3.1.3.18). Genes: MED92_16515 (A0A7U8GS23)
  2-phosphoglycolate + H2O = glycolate + phosphate [RHEA:14369]
